Organism: Marinobacter litoralis. Proteins placed by automatic annotation (unreviewed entries).

Sub-pathway: GDP-alpha-D-mannose from alpha-D-mannose 1-phosphate (GTP route)
Step 1 of 1: mannose-1-phosphate guanylyltransferase (EC 2.7.7.13); mannose-6-phosphate isomerase (EC 5.3.1.8). Genes: rfbM (DOQ08_03063, A0A3M2R9I5), manC1 (DOQ08_01248, A0A3M2RFB8)
  alpha-D-mannose 1-phosphate + GTP + H(+) = GDP-alpha-D-mannose + diphosphate [RHEA:15229]
  D-mannose 6-phosphate = D-fructose 6-phosphate [RHEA:12356]

Pathway: GDP-alpha-D-mannose biosynthesis (nucleotide-sugar biosynthesis) in Marinobacter litoralis.
